angptl2a
Organism: Danio rerio

Receptors in cell-cell communication lists:
- ITGA5_ITGB1: listed by CellChatDB; ANGPTL signalling; secreted signaling; PMID 24478758
- itga5: listed by ConnectomeDB2025; inferred from the human pair; PMID 29074299
- itgb1a: listed by ConnectomeDB2025; inferred from the human pair; PMID 29074299
- mcamb: listed by ConnectomeDB2025; inferred from the human pair; PMID 33747748